Gluconeogenesis in Alternaria burnsii

Class: Carbohydrate biosynthesis. Proteins placed by automatic annotation (unreviewed entries).

Member: triose-phosphate isomerase (EC 5.3.1.1). Genes: GT037_010917 (A0A8H7AUV3)
  D-glyceraldehyde 3-phosphate = dihydroxyacetone phosphate [RHEA:18585]
Member: phosphoenolpyruvate carboxykinase (ATP) (EC 4.1.1.49). Genes: GT037_001530 (A0A8H7EJ44)
  oxaloacetate + ATP = phosphoenolpyruvate + ADP + CO2 [RHEA:18617]
Member: pyruvate carboxylase (EC 6.4.1.1). Genes: GT037_007772 (A0A8H7B0G0)
  hydrogencarbonate + pyruvate + ATP = oxaloacetate + ADP + phosphate + H(+) [RHEA:20844]
Other members. Genes: GT037_001318 (A0A8H7EKE3)
